Path2Models BMID000000141011: Galactose metabolism
Organism: Nasonia vitripennis
16 reactions and 18 genes.
The model assigns no subsystems; reactions are grouped by the KEGG pathway of their KEGG reaction, so a group may be only a fragment of its pathway. Arrows are two-way because the pipeline did not curate directions.

1. alpha-D-Glucose 1-phosphate 1,6-phosphomutase (MNXR34277_i), EC 5.4.2.10, 5.4.2.2, 5.4.2.5, 5.4.2.6, 5.4.2.8
   alpha-D-glucose 6-phosphate(2-) ⇌ alpha-D-glucose 1-phosphate(2-)  (intracellular)
   Genes: Pgm2a or Pgm1

2. UTP:alpha-D-glucose-1-phosphate uridylyltransferase (MNXR37123_i), EC 2.7.7.9
   H(+) + diphosphate(3-) + UDP-D-glucose(2-) ⇌ H(+) + UTP (3-) + alpha-D-glucose 1-phosphate(2-)  (intracellular)
   Genes: UGP

3. UDP-glucose:alpha-D-galactose-1-phosphate uridylyltransferase (MNXR56013_i), EC 2.7.7.12
   alpha-D-galactose 1-phosphate(2-) + UDP-D-glucose(2-) ⇌ alpha-D-glucose 1-phosphate(2-) + UDP-alpha-D-galactose  (intracellular)
   Genes: Galt

4. UDP-glucose 4-epimerase (MNXR55998_i), EC 5.1.3.2
   UDP-D-glucose(2-) ⇌ UDP-alpha-D-galactose  (intracellular)
   Genes: Gale or LOC100118376

5. UTP:alpha-D-galactose-1-phosphate uridylyltransferase (MNXR55540_i), EC 2.7.7.10
   H(+) + diphosphate(3-) + UDP-alpha-D-galactose ⇌ H(+) + UTP (3-) + alpha-D-galactose 1-phosphate(2-)  (intracellular)
   Genes: Galt

6. ATP:D-galactose 1-phosphotransferase (MNXR32659_i), EC 2.7.1.6
   H(+) + alpha-D-galactose 1-phosphate(2-) + ADP ⇌ ATP + D-galactopyranose  (intracellular)
   Genes: LOC100120082

7. galactitol:NAD+ 1-oxidoreductase (MNXR35560_i), EC 1.1.1.21
   H(+) + NADH(2-) + D-galactopyranose ⇌ galactitol + NAD(+)  (intracellular)
   Genes: LOC100120500 or LOC100120526

8. galactitol:NADP+ 1-oxidoreductase (MNXR31513_i), EC 1.1.1.21
   H(+) + NADPH + D-galactopyranose ⇌ galactitol + NADP(+)  (intracellular)
   Genes: LOC100120500 or LOC100120526

9. Lactose galactohydrolase (MNXR35625_i), EC 3.2.1.108, 3.2.1.23
   H2O + lactose ⇌ D-galactopyranose + alpha-D-glucose  (intracellular)
   Genes: LOC100119157 or LOC100119373

10. ATP:alpha-D-glucose 6-phosphotransferase (MNXR14890_i), EC 2.7.1.1, 2.7.1.2
   H(+) + alpha-D-glucose 6-phosphate(2-) + ADP ⇌ ATP + alpha-D-glucose  (intracellular)
   Genes: Hex-A

11. alpha-D-Glucose 6-phosphate phosphohydrolase (MNXR14892_i), EC 3.1.3.9
   H2O + alpha-D-glucose 6-phosphate(2-) ⇌ phosphate + alpha-D-glucose  (intracellular)
   Genes: Hex-A

12. UTP:D-Tagatose 6-phosphate 1-phosphotransferase (MNXR59464_i), EC 2.7.1.11
   2 H(+) + D-tagatose 1,6-bisphosphate + UDP ⇌ UTP (3-) + D-tagatofuranose 6-phosphate(2-)  (intracellular)
   Genes: Pfk

13. ATP:D-tagatose-6-phosphate 1-phosphotransferase (MNXR4173_i), EC 2.7.1.11, 2.7.1.144, 2.7.1.145, 2.7.1.56
   H(+) + D-tagatose 1,6-bisphosphate + ADP ⇌ ATP + D-tagatofuranose 6-phosphate(2-)  (intracellular)
   Genes: Pfk

14. CTP:D-Tagatose 6-phosphate 1-phosphotransferase (MNXR59463_i), EC 2.7.1.11
   2 H(+) + D-tagatose 1,6-bisphosphate + CDP ⇌ CTP(3-) + D-tagatofuranose 6-phosphate(2-)  (intracellular)
   Genes: Pfk

15. ITP:D-Tagatose 6-phosphate 1-phosphotransferase (MNXR59465_i), EC 2.7.1.11
   2 H(+) + D-tagatose 1,6-bisphosphate + IDP ⇌ ITP(3-) + D-tagatofuranose 6-phosphate(2-)  (intracellular)
   Genes: Pfk

16. sucrose glucohydrolase (MNXR55928_i), EC 3.2.1.10, 3.2.1.20, 3.2.1.26, 3.2.1.48
   sucrose + H2O ⇌ beta-D-fructofuranose + D-glucopyranose  (intracellular)
   Genes: LOC100120914 or Hbg3 or LOC100122011 or LOC100122024 or LOC100124137

Genes: Pgm2a, Pgm1, Hex-A, UGP, Pfk, LOC100120914, Hbg3, LOC100122011, LOC100122024, LOC100124137, LOC100120500, LOC100120526, LOC100119157, LOC100119373, Gale, LOC100118376, Galt, LOC100120082